Heme synthesis in Salmo salar
Subsystem of 8030 (GEMsforTrophicLevels), a genome-scale metabolic model of Salmo salar. It holds 4 reactions and 3 genes.

1. Protoporphyrinogen Oxidase, Mitochondrial (PPPGOm), EC 1.3.3.4
   3 O2 + 2 protoporphyrinogen IX => 6 H2O + 2 protoporphyrin  (mitochondria)
   Genes: ppox or LOC106605668
   Evidence: PMID 8771201

2. Ferrochelatase, Mitochondrial (FCLTm), EC 4.99.1.1
   Fe2+ + protoporphyrin => 2 H+ + heme  (mitochondria)
   Genes: fech
   Evidence: PMID 7983009

3. Protoporphyrinogen Oxidase (Aerobic) (PPPGOc)
   1.5 O2 + protoporphyrinogen IX => 3 H2O + protoporphyrin  (cytosol)
   Evidence: PMID 21749716

4. Ferrochelatase, Cytosol (FCLTc)
   Fe2+ + protoporphyrin => 2 H+ + heme  (cytosol)
   Evidence: PMID 21749716

Genes: fech, ppox, LOC106605668